Organism: Cajanus Cajan
Source: PigeonpeaCyc enzyme list, placed on PMN pathways by enzyme name (computationally predicted pathway/genome database)

Reactions in order:
1. (2S)-naringenin + dioxygen + NADPH => apigenin + NADP+ + 2 H2O (EC 1.14.13)
   enzyme: apigenin synthase, encoded by CAJAN_21420.1, CAJAN_21423.1
2. apigenin + a reduced [NADPH-hemoprotein reductase] + dioxygen => luteolin + an oxidized [NADPH-hemoprotein reductase] + H2O (EC 1.14.14.82)
   no enzyme is linked to this step in the database
3. S-adenosyl-L-methionine + luteolin => H+ + S-adenosyl-L-homocysteine + chrysoeriol (EC 2.1.1.42)
   no enzyme is linked to this step in the database
4. chrysoeriol + a reduced [NADPH-hemoprotein reductase] + dioxygen => 3'-O-methyltricetin + an oxidized [NADPH-hemoprotein reductase] + H2O (EC 1.14.14.M29)
   no enzyme is linked to this step in the database
5. S-adenosyl-L-methionine + 3'-O-methyltricetin => H+ + S-adenosyl-L-homocysteine + 3',5'-O-dimethyltricetin (EC 2.1.1.169)
   no enzyme is linked to this step in the database

Genes (2): CAJAN_21420.1, CAJAN_21423.1

This is the pathway tricin biosynthesis

Identifier: PWY-7995
Pathway class: Flavonol Biosynthesis
Linked pathways: (2S)-naringenin -> flavonoid biosynthesis
Expected taxonomic range: Magnoliopsida
Expected taxonomic range: Magnoliopsida
References: PMID 26082402, 20730995, 25667313, 17350657, 17089164, 22705359, 20006366, 17943312

Summary (from the reference record of this pathway):
Tricin is a flavonoid typically distributed in sedges, palms, and grasses, including cereal crops such as rice (Oryza sativa), wheat (Triticum aestivum), barley (Hordeum vulgare), maize (Zea mays), and sorghum (Sorghum bicolor). It is found mostly as O-linked conjugates that serve as allelochemicals [PMID 20730995] and insect deterrents. Tricin is also found as a flavonoid monomer in monocot lignin, representing the first non-monolignol monomer involved in lignification [PMID 25667313]. Tricin is considered a major candidate to be developed as a nutraceutical because of its antioxidant [PMID 17350657], anticancer [PMID 17089164], anti-inflammatory [PMID 22705359], and cardiovascular-protective properties [PMID 20006366]. Tricin is produced in rice from the flavanone (2S)-naringenin, which is converted into the flavone apigenin. Two enzymatically distinct flavone synthases occur in plants - the soluble Fe2+/2-oxoglutarate-dependent dioxygenase EC 1.14.20.5, flavone synthase I, and the cytochrome P-450 EC 1.14.19.76, flavone synthase II. It has been shown that only the latter contributes to tricin formation, forming [PMID 26082402]. apigenin is hydroxylated at the C-3' position, followed by methylation of the hydroxyl group to form chrysoeriol. The main enzyme responsible for the hydroxylation is the cytochrmome P-450 CYP75B4, as a mutation in this gene results in complete absence of tricin derivatives [PMID 26082402]. The methylation can be catalyzed by a number of O-methyltransferases, such as ROMT-9 [PMID 26082402] and ROMT-15 [PMID 17943312]. CYP75B4 then catalyzes an additional hydroxylation, this time at position 5', forming selgin, which is methylated to tricin [PMID 26082402]. Note that tricin can also be formed from tricetin by the action of EC 2.1.1.175, tricin synthase, as described in tricetin methylation.
